FAD biosynthesis in Helicobacter jaachi

Class: Cofactor biosynthesis. Proteins placed by automatic annotation (unreviewed entries).

Sub-pathway: FAD from FMN
Step 1 of 1: FAD synthase (EC 2.7.7.2); riboflavin kinase (EC 2.7.1.26). Genes: LS71_005165 (A0A4U8TAT8)
  FMN + ATP + H(+) = FAD + diphosphate [RHEA:17237]
  riboflavin + ATP = FMN + ADP + H(+) [RHEA:14357]
